Polyamine metabolism > spermidine biosynthesis
Ceratophyllum demersum, MapMan bin assignment (PLAZA 5.0)

Identifier: 8.2
Parent bin: Polyamine metabolism
Child terms with annotated genes: Polyamine metabolism > spermidine biosynthesis > S-adenosyl methionine decarboxylase (4); Polyamine metabolism > spermidine biosynthesis > spermidine synthase (2); Polyamine metabolism > spermidine biosynthesis > spermine synthase (2); Polyamine metabolism > spermidine biosynthesis > thermospermine synthase (1)

Polyamine metabolism > spermidine biosynthesis > S-adenosyl methionine decarboxylase (4):
CDE07G1427, CDE02G3392, CDE05G0614, CDE04G2169

Polyamine metabolism > spermidine biosynthesis > spermidine synthase (2):
- CDE01G0244
- CDE02G2940

Polyamine metabolism > spermidine biosynthesis > spermine synthase (2):
CDE10G0118 CDE10G1134

Polyamine metabolism > spermidine biosynthesis > thermospermine synthase (1):
- CDE05G2946
